Organism: Methylibium petroleiphilum PM1, genome GCF_000015725.1 (Betaproteobacteria); 22 of 26 orthologous groups of one pathway present.

- AlaS, Alanyl-tRNA synthetase (COG0013; EC 6.1.1.7): MPE_RS11730 (WP_011829916.1, 875 aa)
  tRNA(Ala) + L-alanine + ATP = L-alanyl-tRNA(Ala) + AMP + diphosphate
- ArgS, Arginyl-tRNA synthetase (COG0018; EC 6.1.1.19): MPE_RS00755 (WP_011827754.1, 561 aa)
  tRNA(Arg) + L-arginine + ATP = L-arginyl-tRNA(Arg) + AMP + diphosphate
- AspS, Aspartyl-tRNA synthetase (COG0173; EC 6.1.1.12): MPE_RS05355 (WP_011828668.1, 599 aa)
  tRNA(Asp) + L-aspartate + ATP = L-aspartyl-tRNA(Asp) + AMP + diphosphate
- CysS, Cysteinyl-tRNA synthetase (COG0215; EC 6.1.1.16): MPE_RS12385 (WP_036235430.1, 461 aa)
  tRNA(Cys) + L-cysteine + ATP = L-cysteinyl-tRNA(Cys) + AMP + diphosphate
- GatA, Asp-tRNAAsn/Glu-tRNAGln amidotransferase A subunit or related amidase (COG0154; EC 6.3.5.7): MPE_RS00410 (WP_011827686.1, 496 aa), MPE_RS03850 (WP_011828372.1, 472 aa), MPE_RS03860 (WP_011828373.1, 621 aa), MPE_RS04905 (WP_011828582.1, 470 aa), MPE_RS09990 (WP_011829575.1, 453 aa), MPE_RS18205 (WP_011831176.1, 433 aa)
  L-glutamyl-tRNA(Gln) + L-glutamine + ATP + H2O = L-glutaminyl-tRNA(Gln) + L-glutamate + ADP + phosphate + H(+)
- GatB, Asp-tRNAAsn/Glu-tRNAGln amidotransferase B subunit (COG0064): MPE_RS00415 (WP_011827687.1, 482 aa)
- GatC, Asp-tRNAAsn/Glu-tRNAGln amidotransferase C subunit (COG0721): MPE_RS00405 (WP_011827685.1, 99 aa)
- GlyS, Glycyl-tRNA synthetase beta subunit (COG0751; EC 6.1.1.14): MPE_RS17060 (WP_011830954.1, 705 aa)
  tRNA(Gly) + glycine + ATP = glycyl-tRNA(Gly) + AMP + diphosphate
- GlyQ, Glycyl-tRNA synthetase alpha subunit (COG0752; EC 6.1.1.14): MPE_RS17065 (WP_011830955.1, 318 aa)
  tRNA(Gly) + glycine + ATP = glycyl-tRNA(Gly) + AMP + diphosphate
- HisS, Histidyl-tRNA synthetase (COG0124; EC 6.1.1.21): MPE_RS10070 (WP_011829590.1, 443 aa)
  tRNA(His) + L-histidine + ATP = L-histidyl-tRNA(His) + AMP + diphosphate + H(+)
- IleS, Isoleucyl-tRNA synthetase (COG0060; EC 6.1.1.5): MPE_RS15370 (WP_011830622.1, 946 aa)
  tRNA(Ile) + L-isoleucine + ATP = L-isoleucyl-tRNA(Ile) + AMP + diphosphate
- LeuS, Leucyl-tRNA synthetase (COG0495; EC 6.1.1.4): MPE_RS01080 (WP_011827819.1, 897 aa)
  tRNA(Leu) + L-leucine + ATP = L-leucyl-tRNA(Leu) + AMP + diphosphate
- LysU, Lysyl-tRNA synthetase (class II) (COG1190; EC 6.1.1.6): MPE_RS03020 (WP_011828200.1, 508 aa)
  tRNA(Lys) + L-lysine + ATP = L-lysyl-tRNA(Lys) + AMP + diphosphate
- MetG, Methionyl-tRNA synthetase (COG0143; EC 6.1.1.10): MPE_RS05825 (WP_011828759.1, 697 aa)
  tRNA(Met) + L-methionine + ATP = L-methionyl-tRNA(Met) + AMP + diphosphate
- PheS, Phenylalanyl-tRNA synthetase alpha subunit (COG0016; EC 6.1.1.20): MPE_RS09490 (WP_011829479.1, 345 aa)
  tRNA(Phe) + L-phenylalanine + ATP = L-phenylalanyl-tRNA(Phe) + AMP + diphosphate + H(+)
- PheT, Phenylalanyl-tRNA synthetase beta subunit (COG0072; EC 6.1.1.20): MPE_RS09485 (WP_011829478.1, 806 aa)
  tRNA(Phe) + L-phenylalanine + ATP = L-phenylalanyl-tRNA(Phe) + AMP + diphosphate + H(+)
- ProS, Prolyl-tRNA synthetase (COG0442; EC 6.1.1.15): MPE_RS02600 (WP_011828117.1, 581 aa)
  tRNA(Pro) + L-proline + ATP = L-prolyl-tRNA(Pro) + AMP + diphosphate
- SerS, Seryl-tRNA synthetase (COG0172; EC 6.1.1.11): MPE_RS13580 (WP_011830276.1, 432 aa)
  (1) tRNA(Ser) + L-serine + ATP = L-seryl-tRNA(Ser) + AMP + diphosphate + H(+). (2) tRNA(Sec) + L-serine + ATP = L-seryl-tRNA(Sec) + AMP + diphosphate + H(+)
- TrpS, Tryptophanyl-tRNA synthetase (COG0180; EC 6.1.1.2): MPE_RS13305 (WP_011830224.1, 436 aa)
  tRNA(Trp) + L-tryptophan + ATP = L-tryptophyl-tRNA(Trp) + AMP + diphosphate + H(+)
- TyrS, Tyrosyl-tRNA synthetase (COG0162; EC 6.1.1.1): MPE_RS15900 (WP_237706334.1, 392 aa)
  tRNA(Tyr) + L-tyrosine + ATP = L-tyrosyl-tRNA(Tyr) + AMP + diphosphate + H(+)
- ThrS, Threonyl-tRNA synthetase (COG0441; EC 6.1.1.3): MPE_RS09510 (WP_011829483.1, 635 aa)
  tRNA(Thr) + L-threonine + ATP = L-threonyl-tRNA(Thr) + AMP + diphosphate + H(+)
- ValS, Valyl-tRNA synthetase (COG0525; EC 6.1.1.9): MPE_RS05705 (WP_011828735.1, 941 aa)
  tRNA(Val) + L-valine + ATP = L-valyl-tRNA(Val) + AMP + diphosphate
Not found in this genome: AsnS (COG0017), GRS1 (COG0423), LysS (COG1384), SepRS (COG2024)

Pathway or system: Aminoacyl-tRNA synthetases.
